5-phospho-alpha-D-ribose 1-diphosphate biosynthesis in Afipia massiliensis

Class: Metabolic intermediate biosynthesis. Proteins placed by automatic annotation (unreviewed entries).

Sub-pathway: 5-phospho-alpha-D-ribose 1-diphosphate from D-ribose 5-phosphate (route I)
Step 1 of 1: ribose-phosphate diphosphokinase (EC 2.7.6.1). Genes: prs (YH63_011215, A0A4U6BNM3)
  D-ribose 5-phosphate + ATP = 5-phospho-alpha-D-ribose 1-diphosphate + AMP + H(+) [RHEA:15609]

Sub-pathway: 5-phospho-alpha-D-ribose 1-diphosphate from D-ribose 5-phosphate (route II)
Step 3 of 3: ribose 1,5-bisphosphate phosphokinase (EC 2.7.4.23). Genes: phnN (YH63_020170, A0A4U6BSJ5)
  alpha-D-ribose 1,5-bisphosphate + ATP = 5-phospho-alpha-D-ribose 1-diphosphate + ADP [RHEA:20109]
